DUMP biosynthesis in Thiomicrospira cyclica ALM1

Class: Pyrimidine metabolism. Proteins placed by automatic annotation (unreviewed entries).

Sub-pathway: dUMP from dCTP (dUTP route)
Step 1 of 2: dCTP deaminase (EC 3.5.4.13). Genes: dcd (Thicy_0590, F6DBX6)
  dCTP + H2O + H(+) = dUTP + NH4(+) [RHEA:22680]
Step 2 of 2: dUTP diphosphatase (EC 3.6.1.23). Genes: dut (Thicy_0284, F6DA94)
  dUTP + H2O = dUMP + diphosphate + H(+) [RHEA:10248]
